# Teichoic acid biosynthesis - Saccharolobus sp. A20
KEGG pathway sula00552
Organism: Saccharolobus sp. A20 (Prokaryotes > Archaea > Thermoproteota > Saccharolobus)
Derived from the reference map by orthology, which does not show that the pathway is active here.
Class: Metabolism > Glycan biosynthesis and metabolism

Reactions:
  di-trans,poly-cis-Undecaprenyl diphosphate => di-trans,poly-cis-Undecaprenyl phosphate. di-trans,poly-cis-Undecaprenyl diphosphate + H2O <=> di-trans,poly-cis-Undecaprenyl phosphate + Orthophosphate (R05627, EC 3.6.1.27). Catalysed by undecaprenyl-diphosphatase: BFU36_11525.
